EMBL GEMs Solimonas soli DSM 21787: Glycolysis / Gluconeogenesis
Organism: Solimonas soli DSM 21787
20 reactions and 28 genes.
The model file names no subsystems; reactions are grouped by the subsystem or pathway that their identifiers have in BiGG, VMH, KEGG or MetaCyc, so a group may be only a fragment of its pathway.

reaction | equation | compartment | EC | gene rule | PMID
Alcohol dehydrogenase (ethanol, NADP) | Ethanol + NADP+ <=> Acetaldehyde + H+ + NADPH | cytosol | 1.1.1.1, 1.1.1.184, 1.1.1.2 | WP_028080391.1 or WP_028080668.1 | -
Enolase | D-Glycerate 2-phosphate <=> H2O + Phosphoenolpyruvate | cytosol | 4.2.1.11 | WP_028079389.1 | -
Pyruvate kinase | ADP + H+ + Phosphoenolpyruvate => ATP + Pyruvate | cytosol | 2.7.1.40 | WP_028079520.1 or WP_028080118.1 | -
Pyruvate dehydrogenase | CoA + NAD+ + Pyruvate => Acetyl-CoA + CO2 + NADH | cytosol | 2.3.1.12 | WP_028081164.1 and WP_028081508.1 and WP_084197443.1 | -
Phosphoenolpyruvate synthase | ATP + H2O + Pyruvate => AMP + 2 H+ + Phosphoenolpyruvate + Phosphate | cytosol | 2.7.9.2 | WP_028079228.1 or WP_051361854.1 | -
Hexokinase (D-glucose:ATP) | ATP + D-Glucose => ADP + D-Glucose 6-phosphate + H+ | cytosol | 2.7.1.2 | WP_028079314.1 | -
Glucose-6-phosphate isomerase | D-Glucose 6-phosphate <=> D-Fructose 6-phosphate | cytosol | 5.3.1.9 | WP_028081360.1 | -
Phosphofructokinase | ATP + D-Fructose 6-phosphate => ADP + D-Fructose 1,6-bisphosphate + H+ | cytosol | 2.7.1.11 | WP_028079577.1 | -
Fructose-bisphosphate aldolase | D-Fructose 1,6-bisphosphate <=> Dihydroxyacetone phosphate + Glyceraldehyde 3-phosphate | cytosol | 4.1.2.13 | WP_028081318.1 | -
Triose-phosphate isomerase | Dihydroxyacetone phosphate <=> Glyceraldehyde 3-phosphate | cytosol | 5.3.1.1 | WP_028079163.1 | -
Glyceraldehyde-3-phosphate dehydrogenase | Glyceraldehyde 3-phosphate + NAD+ + Phosphate <=> 3-Phospho-D-glyceroyl phosphate + H+ + NADH | cytosol | 1.2.1.59 | WP_028081730.1 | -
Phosphoglycerate kinase | 3-Phospho-D-glycerate + ATP <=> 3-Phospho-D-glyceroyl phosphate + ADP | cytosol | 2.7.2.3 | WP_028081731.1 | -
Fructose-bisphosphatase | D-Fructose 1,6-bisphosphate + H2O => D-Fructose 6-phosphate + Phosphate | cytosol | 3.1.3.11 | WP_028080647.1 or WP_028080900.1 | -
PEPCK re | GTP + Oxaloacetate => CO2 + GDP + Phosphoenolpyruvate | cytosol | 4.1.1.32 | WP_028080546.1 | -
Phosphoglycerate mutase | D-Glycerate 2-phosphate <=> 3-Phospho-D-glycerate | cytosol | 5.4.2.12 | WP_028079994.1 or WP_084197299.1 | -
1,4-alpha-glucan branching enzyme (glycogen -> bglycogen) | Glycogen => Branching glycogen | cytosol | 2.4.1.18 | WP_028079534.1 | -
Glycogen debranching enzyme (bglycogen -> glycogen) | Branching glycogen => Glycogen | cytosol | 2.4.1.18 | WP_028079533.1 | -
Glycogen phosphorylase | Glycogen + Phosphate => D-Glucose 1-phosphate | cytosol | - | WP_028079528.1 | -
Glucose-1-phosphate adenylyltransferase | ATP + D-Glucose 1-phosphate + H+ => ADPglucose + Diphosphate | cytosol | 2.7.7.27 | WP_028079536.1 | -
Glycogen synthase (ADPGlc) | ADPglucose => ADP + Glycogen + H+ | cytosol | 2.4.1.21 | WP_028079537.1 or WP_028080602.1 | -

Genes: WP_028080391.1, WP_028080668.1, WP_028079389.1, WP_028081318.1, WP_028080647.1, WP_028080900.1, WP_028081730.1, WP_028079534.1, WP_028079528.1, WP_028079537.1, WP_028080602.1, WP_028079533.1, WP_028079536.1, WP_028079314.1, WP_028081164.1, WP_028081508.1, WP_084197443.1, WP_028080546.1, WP_028079577.1, WP_028081360.1, WP_028081731.1, WP_028079994.1, WP_084197299.1, WP_028079228.1, WP_051361854.1, WP_028079520.1, WP_028080118.1, WP_028079163.1